DTTP biosynthesis in Sagittula stellata E-37

Class: Pyrimidine metabolism. Proteins placed by automatic annotation (unreviewed entries).

Member: thymidylate synthase (EC 2.1.1.45). Genes: thyA (SSE37_14073, A3K5B8)
  dUMP + (6R)-5,10-methylene-5,6,7,8-tetrahydrofolate = 7,8-dihydrofolate + dTMP [RHEA:12104]
